Other Amino Acid Metabolism in Nocardia crassostreae NBRC 100342
Subsystem of EMBL GEMs Nocardia crassostreae NBRC 100342, a genome-scale metabolic model of Nocardia crassostreae NBRC 100342. It holds 4 reactions and 3 genes.
The model file names no subsystems; reactions are grouped by the subsystem or pathway that their identifiers have in BiGG, VMH, KEGG or MetaCyc, so a group may be only a fragment of its pathway.

1. Amidase (AMID4), EC 3.5.1.4
   H2O + Acetamide → Acetate + Ammonium  (cytosol)
   Genes: WP_067541328.1

2. Choline dehydrogenase (CHOLD), EC 1.1.1.1
   Choline + NAD+ → Betaine aldehyde + H+ + NADH  (cytosol)
   Genes: WP_067532183.1

3. D amino acid oxidase (DALAOX), EC 1.4.3.3
   D-Alanine + H2O + O2 → Hydrogen peroxide + Ammonium + Pyruvate  (cytosol)
   Genes: WP_067530932.1

4. NH4OH dissociation (NH4OHDs)
   H+ + Ammonium hydroxide ⇌ H2O + Ammonium  (cytosol)